Organism: Lacticaseibacillus manihotivorans DSM 13343 = JCM 12514. Proteins placed by automatic annotation (unreviewed entries).

Sub-pathway: D-ribose 5-phosphate from beta-D-ribopyranose
Step 2 of 2: ribokinase (EC 2.7.1.15). Genes: rbsK (FD01_GL000600, A0A0R1QMK3)
  D-ribose + ATP = D-ribose 5-phosphate + ADP + H(+) [RHEA:13697]

Pathway: D-ribose degradation (carbohydrate metabolism) in Lacticaseibacillus manihotivorans DSM 13343 = JCM 12514.
